# Bacterial invasion of epithelial cells - Stomoxys calcitrans (stable fly)
KEGG pathway scac05100
Organism: Stomoxys calcitrans (stable fly) (Eukaryotes > Animals > Insects > Diptera)
Derived from the reference map by orthology, which does not show that the pathway is active here.
Only part of this genome's gene assignments is listed here.
Class: Human Diseases > Infectious disease: bacterial

Interactions and regulation (reference wiring, genes placed by orthology)
  arm is linked to alpha-Cat (relation type not given).
  Src64B activates Cortactin and Fak.
  Cortactin activates shi.
  106087141 [ITGB1]/106087148 [ITGB1] activates Ilk.
  Ilk phosphorylates Pax.
  Pax activates 106082696 [ACTB_G1]/106087830 [ACTB_G1].
  Pi3K21B/Pi3K92E activates Cdc42/106089747 [CDC42].
  Cdc42/106089747 [CDC42] activates WASp.
  WASp activates Arp2 group (Arp2, Arp3, Arpc5, Arpc4, Arpc3A, Arpc1, Arpc2).
  Arp2 group activates 106082696 [ACTB_G1]/106087830 [ACTB_G1].
  Crk activates mbc.
  mbc activates Rac1 group (Rac1, RhoL, Mtl, Rac2, 106095220 [RAC1]).
  106089748 [RHOG] activates Ced-12.
  Ced-12 activates mbc.
  Rho1/106094239 [RHOA] activates 106082696 [ACTB_G1]/106087830 [ACTB_G1].
  Vinc activates 106082696 [ACTB_G1]/106087830 [ACTB_G1].

Genes
  Pi3K92E (106080751): phosphatidylinositol 4,5-bisphosphate 3-kinase catalytic subunit beta isoform [K00922; EC 2.7.1.153]
  shi (106092708): dynamin isoform X1 [K01528; EC 3.6.5.5]
  arm (106096056): armadillo segment polarity protein isoform X1 [K02105]
  Pi3K21B (106081749): phosphatidylinositol 3-kinase regulatory subunit gamma [K02649]
  Rac1 (106084831): ras-related protein Rac1 [K04392]
  RhoL (106088987): ras-like GTP-binding protein RhoL isoform X1 [K04392]
  106095220: ras-related protein rac-2-like [K04392]
  Mtl (106095784): ras-related C3 botulinum toxin substrate 1 isoform X1 [K04392]
  Rac2 (131994992): ras-related protein Rac2 [K04392]
  Cdc42 (106084141): cdc42 homolog [K04393]
  106089747: uncharacterized protein LOC106089747 [K04393]
  Crk (106084308): C-crk adapter molecule crk [K04438]
  Rho1 (106087470): ras-like GTP-binding protein Rho1 isoform X1 [K04513]
  106094239: rho-related GTP-binding protein RhoC-like [K04513]
  Chc (106085133): clathrin heavy chain isoform X1 [K04646]
  Cbl (106091075): E3 ubiquitin-protein ligase CBL-B-B [K04707; EC 2.3.2.27]
  alpha-Cat (106084239): catenin alpha [K05691]
  106082696: actin-5C [K05692]
  106087830: actin-5C [K05692]
  Vinc (106093119): vinculin [K05700]
  Src64B (106093980): tyrosine-protein kinase Src64B [K05704; EC 2.7.10.2]
  106087141: integrin beta-PS isoform X1 [K05719]
  106087148: integrin beta-PS [K05719]
  Fak (106082404): focal adhesion kinase 1 [K05725; EC 2.7.10.2]
  Arpc5 (106090846): actin-related protein 2\/3 complex subunit 5 [K05754]
  Arpc4 (106094684): actin-related protein 2\/3 complex subunit 4 [K05755]
  Arpc3A (106091218): actin-related protein 2\/3 complex subunit 3 [K05756]
  Arpc1 (106090353): actin-related protein 2\/3 complex subunit 1A-B [K05757]
  Arpc2 (106084902): actin-related protein 2\/3 complex subunit 2 [K05758]
  Pax (106085290): paxillin [K05760]
  Cortactin (106095636): hematopoietic lineage cell-specific protein [K06106]
  Ilk (106091487): integrin-linked kinase [K06272; EC 2.7.11.1]
  Shc (106085371): SHC-transforming protein 1 [K06279]
  106089748: Ras homolog gene family, member G [K07863]
  Ced-12 (106093901): engulfment and cell motility protein 1 [K12366]
  mbc (106080540): dedicator of cytokinesis protein 1 isoform X1 [K13708]
  PolZ2 (106094352): mitotic spindle assembly checkpoint protein MAD2B [K13728]
  106087712: septin-2 [K16939]
  Septin1 (106082110): septin-1 isoform X2 [K16942]
  Arp2 (106092463): actin-related protein 2 isoform X1 [K17260]
  Arp3 (106092004): actin-related protein 3 [K18584]
  WASp (106080701): actin nucleation-promoting factor WASL isoform X1 [K23612]
